Multi-process regulation > G-protein-dependent signalling
Actinidia chinensis, MapMan bin assignment (PLAZA 5.0)

Identifier: 27.9
Parent bin: Multi-process regulation
Child terms with annotated genes: Multi-process regulation > G-protein-dependent signalling > G-protein coupled receptor (GPCR) (1); Multi-process regulation > G-protein-dependent signalling > heterotrimeric G-protein complex (21); Multi-process regulation > G-protein-dependent signalling > G-protein signalling regulator (RGS1) (1)

Multi-process regulation > G-protein-dependent signalling > G-protein coupled receptor (GPCR) (1):
- Actinidia01325

Multi-process regulation > G-protein-dependent signalling > heterotrimeric G-protein complex (21):
Actinidia29334, Actinidia09062, Actinidia03565, Actinidia19148, Actinidia00481, Actinidia17819, Actinidia29937, Actinidia30227, Actinidia30985, Actinidia39653, Actinidia12963, Actinidia40105, Actinidia08457, Actinidia19147, Actinidia27516, Actinidia04496, Actinidia00520, Actinidia18139, Actinidia27900, Actinidia29352, Actinidia18524

Multi-process regulation > G-protein-dependent signalling > G-protein signalling regulator (RGS1) (1):
- Actinidia15126
